Organism: Chenopodium quinoa
Source: MapMan bin assignment (MapMan store resource 546)

Genes assigned to this bin (2):
- aur62003794-ra
- aur62002008-ra

MapMan bin: Protein biosynthesis > organelle machinery > mitochondrial ribosome biogenesis > large ribosomal subunit proteome > component uL23m
Identifier: 17.6.1.2.21
Parent bin: Protein biosynthesis > organelle machinery > mitochondrial ribosome biogenesis > large ribosomal subunit proteome
